Cellular respiration > oxidative phosphorylation > NADH dehydrogenase complex > non-core modules > component NduFS4
Aegilops tauschii, MapMan bin assignment (PLAZA 5.0)

Identifier: 2.4.1.4.3
Parent bin: Cellular respiration > oxidative phosphorylation > NADH dehydrogenase complex > non-core modules

Genes assigned to this bin (1):
- AET2Gv20391500
